Valine, leucine and isoleucine degradation in Tateyamaria omphalii DOK1 4
Subsystem of EMBL GEMs Tateyamaria omphalii DOK1 4, a genome-scale metabolic model of Tateyamaria omphalii DOK1 4. It holds 3 reactions and 2 genes.
The model file names no subsystems; reactions are grouped by the subsystem or pathway that their identifiers have in BiGG, VMH, KEGG or MetaCyc, so a group may be only a fragment of its pathway.

1. 2 Methylprop 2 enoyl CoA  2 Methylbut 2 enoyl CoA, EC 4.2.1.17
   H2O + Trans-2-Methylbut-2-enoyl-CoA <=> (S)-3-Hydroxy-2-methylbutyryl-CoA  (cytosol)
   Genes: WP_076629401.1

2. 3 hydroxyacyl CoA dehydrogenase  2 Methylacetoacetyl CoA, EC 1.1.1.35
   NAD+ + (S)-3-Hydroxy-2-methylbutyryl-CoA <=> H+ + NADH + 2-Methyl-3-acetoacetyl-CoA  (cytosol)

3. 2-Methylacetyl-CoA thiolase, EC 2.3.1.9
   CoA + 2-Methyl-3-acetoacetyl-CoA => Acetyl-CoA + Propanoyl-CoA  (cytosol)
   Genes: WP_076628450.1

Genes: WP_076629401.1, WP_076628450.1